EMBL GEMs Halomonas jeotgali Hwa: Methionine Metabolism
Organism: Halomonas jeotgali Hwa
17 reactions and 15 genes.
The model file names no subsystems; reactions are grouped by the subsystem or pathway that their identifiers have in BiGG, VMH, KEGG or MetaCyc, so a group may be only a fragment of its pathway.

- Acetyl-CoA + L-Homoserine ⇌ CoA + O Acetyl L homoserine in the cytosol. Homoserine O trans acetylase (EC 2.3.1.31), encoded by WP_017431295.1 and WP_017431296.1.
- Hydrogen sulfide + O Acetyl L homoserine → Acetate + H+ + L-Homocysteine in the cytosol. O acetylhomoserine  thiol  lyase (EC 2.5.1.49), encoded by WP_017430416.1.
- S-Adenosyl-L-homocysteine + H2O ⇌ Adenosine + L-Homocysteine in the cytosol. Adenosylhomocysteinase (EC 3.3.1.1), no gene assigned.
- 5-Methyltetrahydrofolate + L-Homocysteine → H+ + L-Methionine + 5,6,7,8-Tetrahydrofolate in the cytosol. Methionine synthase (EC 2.1.1.13), encoded by WP_017429599.1 or WP_026106180.1.
- ATP + H2O + L-Methionine → S-Adenosyl-L-methionine + Phosphate + Diphosphate in the cytosol. Methionine adenosyltransferase (EC 2.5.1.6), encoded by WP_017431396.1.
- S-Adenosyl-L-methionine + Cytosine ⇌ S-Adenosyl-L-homocysteine + H+ + 5-Methylcytosine in the cytosol. Cytosine 5 methyltransferase (EC 2.1.1.37), no gene assigned.
- S-Adenosyl-L-homocysteine + H2O → Adenine + S-Ribosyl-L-homocysteine in the cytosol. S-adenosylhomocysteine nucleosidase (EC 3.2.2.9), encoded by WP_017430318.1.
- S-Ribosyl-L-homocysteine → 4,5-dihydroxy-2,3-pentanedione + L-Homocysteine in the cytosol. S-ribosylhomocysteine cleavage enzyme (EC 4.4.1.21), encoded by WP_017429712.1.
- 4,5-dihydroxy-2,3-pentanedione → H2O + 4-hydroxy-5-methyl-3(2H)-furanone in the cytosol. 4,5-dihydroxy-2,3-pentanedione cyclization (spontaneous), spontaneous (no gene).
- 5-Methyltetrahydrofolate + L-Homocysteine → L-Methionine + 5,6,7,8-Tetrahydrofolate in the cytosol. METS (EC 2.1.1.13), encoded by WP_017429599.1 or WP_026106180.1.
- H2O + L-Methionine → 2-Oxobutanoate + Ammonium + Methanethiol in the cytosol. Methionine g lyase (EC 4.4.1.11), encoded by WP_017430198.1.
- Hydrogen peroxide + L-Methionine → H2O + L-Methionine Sulfoxide in the cytosol. Methionine oxidation (spontaneous), spontaneous (no gene).
- L-Methionine Sulfoxide + Reduced thioredoxin → H2O + L-Methionine + Oxidized thioredoxin in the cytosol. L-methionine-S-oxide reductase (EC 1.8.4.14), encoded by WP_017429906.1 or (WP_017429996.1 and WP_017430356.1) or (WP_017429996.1 and WP_017431062.1) or (WP_017430356.1 and WP_017431276.1) or (WP_017431062.1 and WP_017431276.1).
- Hydrogen peroxide + L-Methionine → H2O + L-methionine-R-sulfoxide in the cytosol. Methionine oxidation 2 (spontaneous), spontaneous (no gene).
- L-methionine-R-sulfoxide + Reduced thioredoxin → H2O + L-Methionine + Oxidized thioredoxin in the cytosol. L-methionine-R-sulfoxide reductase (EC 1.8.4.14), encoded by WP_017429906.1 or (WP_017429906.1 and WP_017429996.1) or (WP_017429906.1 and WP_017431276.1).
- L-Cysteine + O Acetyl L homoserine → Acetate + L-Cystathionine + H+ in the cytosol. Metb1 (EC 2.5.1.48), no gene assigned.
- L-Cystathionine + H2O → L-Homocysteine + Ammonium + Pyruvate in the cytosol. Cystathionine b-lyase (EC 4.4.1.8), encoded by WP_026106277.1.